A KEGG organism pathway
Organism: Peromyscus leucopus (white-footed mouse) (Eukaryotes > Animals > Mammals > Rodents)
Projected from a reference pathway through KEGG orthologs, so not all of it need apply to this organism.

Interactions and regulation (reference wiring, genes placed by orthology)
Key: -> activation, -| inhibition, => induced expression, =| repressed expression, --- binding, -+- dissociation, ..> indirect effect, -/- lost interaction, ... state change.
Ptprc -> Lck; Fyn (dephosphorylation)
Fyn -> Lck; 114690779 [ZAP70] (phosphorylation)
Lck -> 114690779 [ZAP70] (phosphorylation)
114690779 [ZAP70] --- Cd247; Dlg1
114690779 [ZAP70] -> Mapk12 group (Mapk12, Mapk11, Mapk13, Mapk14); Lat; Lcp2 (phosphorylation)
Cd247 --- Fyn (phosphorylation)
Dlg1 --- Mapk12 group
Mapk12 group -> Nfatc2/Nfatc1/Nfatc3 (indirect effect)
Nfatc2/Nfatc1/Nfatc3 => Il2; Il4; Il10; Ifng; Csf2; Tnf; Cdk4
Lat --- Grap2
Grap2 --- Lcp2
Cd4/Cd8a/Cd8b --- Lck
Cd3e --- Fyn (phosphorylation)
Cblb -| Lck; Fyn (ubiquitination)
Cblb -| 114690779 [ZAP70] (ubiquitination)
Nck1/Nck2 --- Lcp2
Nck1/Nck2 -> Pak1 group (Pak1, Pak2, Pak3, Pak4, Pak5, Pak6) (phosphorylation)
Grb2 --- Lat
Grb2 -> Sos1/Sos2
Sos1/Sos2 -> 114697520 [RASGRP1]/114705910 [RASGRP1]
114697520 [RASGRP1]/114705910 [RASGRP1] -> Hras group (Hras, Kras, Nras, 114685127 [HRAS], 114688488 [HRAS], 114693493 [HRAS], 114696553 [HRAS])
Hras group ..> Fos/Jun
Hras group -> Raf1
Raf1 -> Map2k1/Map2k2 (phosphorylation)
Map2k1/Map2k2 -> Mapk1/Mapk3/114710523 [ERK] (phosphorylation)
Mapk1/Mapk3/114710523 [ERK] -> Fos/Jun (phosphorylation)
Fos/Jun => Il2; Il4; Il10; Ifng; Csf2; Tnf; Cdk4
Itk/Tec --- Lcp2
Itk/Tec -> Vav2/Vav1/Vav3; Plcg1 (phosphorylation)
Vav2/Vav1/Vav3 --- Lcp2
Vav2/Vav1/Vav3 -> Cdc42 group (Cdc42, Rhoa, 114691309 [CDC42], 114701275 [CDC42], 114700910 [RHOA])
Plcg1 --- Lcp2; Lat
Plcg1 is linked to Prkcq and 114697520 [RASGRP1]/114705910 [RASGRP1] via Diacylglycerol
Plcg1 -> D-myo-Inositol 1,4,5-trisphosphate
Prkcq -> Map3k7
Prkcq -> Card11 (phosphorylation)
Map3k7 -> Ikbkb (phosphorylation)
Ikbkb phosphorylates Nfkbib/Nfkbia/Nfkbie
Nfkbib/Nfkbia/Nfkbie -+- Nfkb1/Rela
Nfkb1/Rela => Il2; Il4; Il10; Ifng; Csf2; Tnf; Cdk4
Calcium cation -> Ppp3ca group (Ppp3ca, Ppp3cc, Ppp3cb, Ppp3r2, Ppp3r1, 114698806 [PPP3C])
Ppp3ca group -> Nfatc2/Nfatc1/Nfatc3 (dephosphorylation)
Ptpn6/Ptpn11 --- Pdcd1; Ctla4
Ptpn6/Ptpn11 -| 114690779 [ZAP70]; Cd247; Pik3cd group (Pik3cd, Pik3cb, Pik3ca, Pik3r2, Pik3r1, Pik3r3) (dephosphorylation)
Pdcd1 -> Ppp2ca group (Ppp2ca, Ppp2cb, Ppp2r1a, Ppp2r1b, Ppp2r2d, Ppp2r2b, Ppp2r2c, Ppp2r2a, Ppp2r3c, Ppp2r3a, Ppp2r5b, Ppp2r5e, Ppp2r5a, Ppp2r5c, Ppp2r5d, 114689064 [PPP2R3])
Ppp2ca group -| Akt2/Akt3/Akt1 (dephosphorylation)
Akt2/Akt3/Akt1 -| Gsk3b (phosphorylation)
Gsk3b -| Nfatc2/Nfatc1/Nfatc3 (phosphorylation)
Pik3cd group is linked to Akt2/Akt3/Akt1 via Phosphatidylinositol-3,4,5-trisphosphate
Pik3cd group is linked to Pdpk1 (relation type not given)
Pdpk1 -> Akt2/Akt3/Akt1 (phosphorylation)
Bcl10 --- Map3k7
the complex of Malt1 + Bcl10 + Card11 -> Ikbkg (ubiquitination)
Map2k7 -> Map3k7; Mapk9/Mapk10/Mapk8 (phosphorylation)
Mapk9/Mapk10/Mapk8 -> Fos/Jun (phosphorylation)
Icos -> Cd40lg; Pik3cd group
Cd28 -> Grb2; Pik3cd group
Map3k14 -> the complex of Ikbkb + Ikbkg + Chuk (phosphorylation)

Genes
Pik3cd (114684032): LOW QUALITY PROTEIN: phosphatidylinositol 4,5-bisphosphate 3-kinase catalytic subunit delta isoform [K00922; EC 2.7.1.153]
Pik3cb (114693559): phosphatidylinositol 4,5-bisphosphate 3-kinase catalytic subunit beta isoform [K00922; EC 2.7.1.153]
Pik3ca (114695335): phosphatidylinositol 4,5-bisphosphate 3-kinase catalytic subunit alpha isoform [K00922; EC 2.7.1.153]
Plcg1 (114692579): 1-phosphatidylinositol 4,5-bisphosphate phosphodiesterase gamma-1 [K01116; EC 3.1.4.11]
Cdk4 (114704814): cyclin-dependent kinase 4 [K02089; EC 2.7.11.22]
Nfkb1 (114683205): nuclear factor NF-kappa-B p105 subunit [K02580]
Nfkbib (114684706): NF-kappa-B inhibitor beta [K02581]
Pik3r2 (114688966): phosphatidylinositol 3-kinase regulatory subunit beta isoform X1 [K02649]
Pik3r1 (114703850): phosphatidylinositol 3-kinase regulatory subunit alpha isoform X1 [K02649]
Pik3r3 (114706924): phosphatidylinositol 3-kinase regulatory subunit gamma isoform X1 [K02649]
114685127: GTPase HRas-like [K02833]
114688488: GTPase HRas-like [K02833]
114693493: GTPase HRas-like [K02833]
Hras (114693595): GTPase HRas isoform X1 [K02833]
114696553: GTPase HRas-like [K02833]
Gsk3b (114701479): glycogen synthase kinase-3 beta isoform X1 [K03083; EC 2.7.11.26]
Sos1 (114681621): son of sevenless homolog 1 [K03099]
Sos2 (114684224): son of sevenless homolog 2 isoform X1 [K03099]
Tnf (114705817): tumor necrosis factor [K03156]
Cd40lg (114707230): CD40 ligand [K03161]
Ppp2r1a (114686858): serine/threonine-protein phosphatase 2A 65 kDa regulatory subunit A alpha isoform [K03456]
Ppp2r1b (114690258): serine/threonine-protein phosphatase 2A 65 kDa regulatory subunit A beta isoform isoform X2 [K03456]
Ppp3ca (114683255): serine/threonine-protein phosphatase 2B catalytic subunit alpha isoform isoform X1 [K04348; EC 3.1.3.16]
Ppp3cc (114698768): serine/threonine-protein phosphatase 2B catalytic subunit gamma isoform [K04348; EC 3.1.3.16]
114698806: serine/threonine-protein phosphatase 2B catalytic subunit [K04348; EC 3.1.3.16]
Ppp3cb (114700198): serine/threonine-protein phosphatase 2B catalytic subunit beta isoform isoform X1 [K04348; EC 3.1.3.16]
114697520: RAS guanyl-releasing protein 1-like [K04350]
114705910: LOW QUALITY PROTEIN: RAS guanyl-releasing protein 1 [K04350]
Ppp2r2d (114693042): serine/threonine-protein phosphatase 2A 55 kDa regulatory subunit B delta isoform isoform X1 [K04354]
Ppp2r2b (114701602): serine/threonine-protein phosphatase 2A 55 kDa regulatory subunit B beta isoform isoform X3 [K04354]
Ppp2r2c (114702071): protein phosphatase 2, regulatory subunit B, gamma isoform X1 [K04354]
Ppp2r2a (114707321): serine/threonine-protein phosphatase 2A 55 kDa regulatory subunit B alpha isoform isoform X1 [K04354]
Grb2 (114707024): growth factor receptor-bound protein 2 [K04364]
Raf1 (114689636): RAF proto-oncogene serine/threonine-protein kinase isoform X1 [K04366; EC 2.7.11.1]
Map2k1 (114691497): dual specificity mitogen-activated protein kinase kinase 1 isoform X2 [K04368; EC 2.7.12.2]
Map2k2 (114688121): dual specificity mitogen-activated protein kinase kinase 2 [K04369; EC 2.7.12.2]
Mapk1 (114682732): mitogen-activated protein kinase 1 [K04371; EC 2.7.11.24]
Mapk3 (114704332): mitogen-activated protein kinase 3 [K04371; EC 2.7.11.24]
114710523: mitogen-activated protein kinase 1-like [K04371; EC 2.7.11.24]
Fos (114698038): proto-oncogene c-Fos [K04379]
Ppp2ca (114683042): serine/threonine-protein phosphatase 2A catalytic subunit alpha isoform [K04382; EC 3.1.3.16]
Ppp2cb (114698498): serine/threonine-protein phosphatase 2A catalytic subunit beta isoform [K04382; EC 3.1.3.16]
114691309: cell division control protein 42 homolog [K04393]
Cdc42 (114697206): cell division control protein 42 homolog isoform X1 [K04393]
114701275: cell division control protein 42 homolog [K04393]
Pak1 (114698679): serine/threonine-protein kinase PAK 1 [K04409; EC 2.7.11.1]
Pak2 (114710030): serine/threonine-protein kinase PAK 2 [K04410; EC 2.7.11.1]
Map3k7 (114695419): mitogen-activated protein kinase kinase kinase 7 isoform X1 [K04427; EC 2.7.11.25]
Map2k7 (114686066): LOW QUALITY PROTEIN: dual specificity mitogen-activated protein kinase kinase 7 [K04431; EC 2.7.12.2]
Mapk9 (114681520): mitogen-activated protein kinase 9 isoform X1 [K04440; EC 2.7.11.24]
Mapk10 (114691777): mitogen-activated protein kinase 10 isoform X1 [K04440; EC 2.7.11.24]
Mapk8 (114699348): mitogen-activated protein kinase 8 isoform X1 [K04440; EC 2.7.11.24]
Mapk12 (114693019): mitogen-activated protein kinase 12 [K04441; EC 2.7.11.24]
Mapk11 (114693020): mitogen-activated protein kinase 11 isoform X5 [K04441; EC 2.7.11.24]
Mapk13 (114706162): mitogen-activated protein kinase 13 [K04441; EC 2.7.11.24]
Mapk14 (114706165): mitogen-activated protein kinase 14 isoform X1 [K04441; EC 2.7.11.24]
Nfatc1 (114694913): nuclear factor of activated T-cells, cytoplasmic 1 isoform X1 [K04446]
Jun (114693768): transcription factor AP-1 [K04448]
Akt2 (114681524): RAC-beta serine/threonine-protein kinase isoform X1 [K04456; EC 2.7.11.1]
Akt3 (114690660): RAC-gamma serine/threonine-protein kinase isoform X1 [K04456; EC 2.7.11.1]
Akt1 (114703046): RAC-alpha serine/threonine-protein kinase [K04456; EC 2.7.11.1]
Map3k14 (114702264): mitogen-activated protein kinase kinase kinase 14 isoform X2 [K04466; EC 2.7.11.25]
Chuk (114706431): inhibitor of nuclear factor kappa-B kinase subunit alpha isoform X1 [K04467; EC 2.7.11.10]
114700910: transforming protein RhoA-like [K04513]
Rhoa (114705216): transforming protein RhoA [K04513]
Ifng (114693330): interferon gamma [K04687]
Nfkbia (114693378): NF-kappa-B inhibitor alpha [K04734]
Rela (114682099): transcription factor p65 [K04735]
Csf2 (114700391): granulocyte-macrophage colony-stimulating factor [K05427]
Il2 (114707177): interleukin-2 [K05429]
Il4 (114681924): interleukin-4 [K05430]
Il10 (114698039): interleukin-10 [K05443]
Ptpn6 (114708811): tyrosine-protein phosphatase non-receptor type 6 isoform X1 [K05697; EC 3.1.3.48]
Fyn (114696882): tyrosine-protein kinase Fyn isoform X1 [K05703; EC 2.7.10.2]
Vav2 (114684216): guanine nucleotide exchange factor VAV2 isoform X4 [K05730]
Vav1 (114686543): proto-oncogene vav [K05730]
Vav3 (114699957): guanine nucleotide exchange factor VAV3 isoform X1 [K05730]
Pak3 (114698321): serine/threonine-protein kinase PAK 3 isoform X1 [K05733; EC 2.7.11.1]
Pak4 (114684638): serine/threonine-protein kinase PAK 4 [K05734; EC 2.7.11.1]
Pak6 (114705916): serine/threonine-protein kinase PAK 6 [K05735; EC 2.7.11.1]
Pak5 (114703664): serine/threonine-protein kinase PAK 5 isoform X1 [K05736; EC 2.7.11.1]
Lck (114705667): tyrosine-protein kinase Lck [K05856; EC 2.7.10.2]
Nfkbie (114707855): NF-kappa-B inhibitor epsilon [K05872]
Ppp3r2 (114686570): calcineurin subunit B type 2 [K06268]
Ppp3r1 (114705519): calcineurin subunit B type 1 isoform X2 [K06268]
Pdpk1 (114680796): 3-phosphoinositide-dependent protein kinase 1 isoform X1 [K06276; EC 2.7.11.1]
Cd3d (114691294): T-cell surface glycoprotein CD3 delta chain [K06450]
Cd3e (114691295): T-cell surface glycoprotein CD3 epsilon chain [K06451]
Cd3g (114691293): T-cell surface glycoprotein CD3 gamma chain [K06452]
Cd247 (114689925): T-cell surface glycoprotein CD3 zeta chain isoform X1 [K06453]
Cd4 (114708820): T-cell surface glycoprotein CD4 isoform X2 [K06454]
Cd8a (114685581): T-cell surface glycoprotein CD8 alpha chain [K06458]
Cd8b (114685583): T-cell surface glycoprotein CD8 beta chain [K06459]
Cd28 (114682485): T-cell-specific surface glycoprotein CD28 [K06470]
Ptprc (114707192): receptor-type tyrosine-protein phosphatase C isoform X1 [K06478; EC 3.1.3.48]
Ctla4 (114682490): cytotoxic T-lymphocyte-associated protein 4 [K06538]
Icos (114682493): inducible T-cell costimulator [K06713]
Pdcd1 (114707807): programmed cell death protein 1 isoform X1 [K06744]
Ikbkb (114705738): inhibitor of nuclear factor kappa-B kinase subunit beta isoform X1 [K07209; EC 2.7.11.10]
Ikbkg (114706175): NF-kappa-B essential modulator isoform X1 [K07210]
Ptpn11 (114681906): LOW QUALITY PROTEIN: tyrosine-protein phosphatase non-receptor type 11 [K07293; EC 3.1.3.48]
114690779: tyrosine-protein kinase ZAP-70 [K07360; EC 2.7.10.2]
Lcp2 (114710653): lymphocyte cytosolic protein 2 isoform X1 [K07361]
Lat (114700306): linker for activation of T-cells family member 1 isoform X1 [K07362]
Itk (114689818): tyrosine-protein kinase ITK/TSK [K07363; EC 2.7.10.2]
Tec (114686178): tyrosine-protein kinase Tec [K07364; EC 2.7.10.2]
Nck1 (114693548): cytoplasmic protein NCK1 isoform X1 [K07365]
Grap2 (114694288): GRB2-related adapter protein 2 isoform X1 [K07366]
Card11 (114705511): caspase recruitment domain-containing protein 11 isoform X1 [K07367]
Bcl10 (114698280): B-cell lymphoma/leukemia 10 isoform X1 [K07368]
Malt1 (114685957): mucosa-associated lymphoid tissue lymphoma translocation protein 1 isoform X1 [K07369; EC 3.4.22.-]
Kras (114708477): GTPase KRas isoform X2 [K07827]
Nras (114698582): GTPase NRas [K07828]
114689064: serine/threonine-protein phosphatase 2A regulatory subunit B'' [K11583]
Ppp2r3c (114693374): serine/threonine-protein phosphatase 2A regulatory subunit B'' subunit gamma [K11583]
Ppp2r3a (114693540): serine/threonine-protein phosphatase 2A regulatory subunit B'' subunit alpha isoform X1 [K11583]
Ppp2r5b (114682088): serine/threonine-protein phosphatase 2A 56 kDa regulatory subunit beta isoform [K11584]
Ppp2r5e (114683665): serine/threonine-protein phosphatase 2A 56 kDa regulatory subunit epsilon isoform isoform X1 [K11584]
Ppp2r5a (114687192): LOW QUALITY PROTEIN: serine/threonine-protein phosphatase 2A 56 kDa regulatory subunit alpha isoform [K11584]
Ppp2r5c (114703087): serine/threonine-protein phosphatase 2A 56 kDa regulatory subunit gamma isoform isoform X1 [K11584]
Ppp2r5d (114705315): serine/threonine-protein phosphatase 2A 56 kDa regulatory subunit delta isoform isoform X1 [K11584]
Dlg1 (114710020): disks large homolog 1 isoform X1 [K12076]
Nfatc2 (114684433): nuclear factor of activated T-cells, cytoplasmic 2 isoform X1 [K17332]
Nfatc3 (114681035): nuclear factor of activated T-cells, cytoplasmic 3 isoform X1 [K17333]
Prkcq (114708252): protein kinase C theta type isoform X1 [K18052; EC 2.7.11.13]
Nck2 (114690832): cytoplasmic protein NCK2 [K19862]
Cblb (114691911): E3 ubiquitin-protein ligase CBL-B isoform X2 [K22517; EC 2.3.2.27]

The pathway described above: T cell receptor signaling pathway - Peromyscus leucopus (white-footed mouse)
KEGG pathway pleu04660
Class: Organismal Systems > Immune system

Activation of T lymphocytes is a key event for an efficient response of the immune system. It requires the involvement of the T-cell receptor (TCR) as well as costimulatory molecules such as CD28. Engagement of these receptors through the interaction with a foreign antigen associated with major histocompatibility complex molecules and CD28 counter-receptors B7.1/B7.2, respectively, results in a series of signaling cascades. These cascades comprise an array of protein-tyrosine kinases, phosphatases, GTP-binding proteins and adaptor proteins that regulate generic and specialised functions, leading to T-cell proliferation, cytokine production and differentiation into effector cells.
